O-Antigen nucleotide sugar biosynthesis - Phodopus roborovskii (desert hamster)
KEGG pathway prob00541
Organism: Phodopus roborovskii (desert hamster) (Eukaryotes > Animals > Mammals > Rodents)
Derived from the reference map by orthology, which does not show that the pathway is active here.
Class: Metabolism > Glycan biosynthesis and metabolism

CMP-Neu5Ac/Neu5Gc biosynthesis, animals, UDP-GlcNAc => CMP-Neu5Ac => CMP-Neu5Gc (module M00955, complete in this genome):
1) UDP-N-acetyl-alpha-D-glucosamine => N-Acetyl-D-mannosamine. UDP-N-acetyl-alpha-D-glucosamine + H2O <=> N-Acetyl-D-mannosamine + UDP (R00414, EC 3.2.1.183). Catalysed by bifunctional UDP-N-acetylglucosamine 2-epimerase / N-acetylmannosamine kinase: Gne (127224607).
2) N-Acetyl-D-mannosamine => N-Acetyl-D-mannosamine 6-phosphate. ATP + N-Acetyl-D-mannosamine <=> ADP + N-Acetyl-D-mannosamine 6-phosphate (R02705, EC 2.7.1.60). Catalysed by bifunctional UDP-N-acetylglucosamine 2-epimerase / N-acetylmannosamine kinase: Gne.
3) N-Acetyl-D-mannosamine 6-phosphate <=> N-Acetylneuraminate 9-phosphate. N-Acetylneuraminate 9-phosphate + Orthophosphate <=> N-Acetyl-D-mannosamine 6-phosphate + Phosphoenolpyruvate + H2O (R04435, EC 2.5.1.56, 2.5.1.57). Catalysed by sialic acid synthase: Nans (127224641).
4) N-Acetylneuraminate 9-phosphate => N-Acetylneuraminate. N-Acetylneuraminate 9-phosphate + H2O <=> N-Acetylneuraminate + Orthophosphate (R01805, EC 3.1.3.29). Catalysed by N-acylneuraminate-9-phosphatase: Nanp (127228848).
5) N-Acetylneuraminate <=> CMP-N-acetylneuraminate. CTP + N-Acetylneuraminate <=> Diphosphate + CMP-N-acetylneuraminate (R01117, EC 2.7.7.43). Catalysed by N-acylneuraminate/3-deoxy-D-glycero-D-galacto-nononate cytidylyltransferase: Cmas (127213083).
6) CMP-N-acetylneuraminate => CMP-N-glycoloylneuraminate. CMP-N-acetylneuraminate + 2 Ferrocytochrome b5 + Oxygen + 2 H+ <=> CMP-N-glycoloylneuraminate + 2 Ferricytochrome b5 + H2O (R01115, EC 1.14.18.2). Catalysed by CMP-N-acetylneuraminate monooxygenase: 127229393.

GDP-L-Fuc biosynthesis, GDP-Man => GDP-L-Fuc (module M01016, complete in this genome):
1) GDP-mannose => GDP-4-dehydro-6-deoxy-D-mannose. GDP-mannose <=> GDP-4-dehydro-6-deoxy-D-mannose + H2O (R00888, EC 4.2.1.47). Catalysed by GDPmannose 4,6-dehydratase: Gmds (127229363).
2) GDP-4-dehydro-6-deoxy-D-mannose => GDP-L-fucose. GDP-L-fucose + NADP+ <=> GDP-4-dehydro-6-deoxy-D-mannose + NADPH + H+ (R05692, EC 1.1.1.271). Catalysed by GDP-L-fucose synthase: Gfus (127225668).

Further reactions:
- UDP-glucose => UDP-glucuronate. UDP-glucose + H2O + 2 NAD+ <=> UDP-glucuronate + 2 NADH + 2 H+ (R00286, EC 1.1.1.22). Catalysed by UDPglucose 6-dehydrogenase: Ugdh (127232119).
- dTDP-glucose => dTDP-4-oxo-6-deoxy-D-glucose. dTDP-glucose <=> dTDP-4-oxo-6-deoxy-D-glucose + H2O (R06513, EC 4.2.1.46). Catalysed by dTDP-glucose 4,6-dehydratase: Tgds (127230108).
- D-Mannose 6-phosphate => 3-Deoxy-D-glycero-D-galacto-non-2-ulopyranosonate 9-phosphate. Phosphoenolpyruvate + D-Mannose 6-phosphate + H2O <=> 3-Deoxy-D-glycero-D-galacto-non-2-ulopyranosonate 9-phosphate + Orthophosphate (R11439, EC 2.5.1.132). Catalysed by sialic acid synthase: Nans.
- 3-Deoxy-D-glycero-D-galacto-non-2-ulopyranosonate => CMP-3-deoxy-D-glycero-D-galacto-non-2-ulopyranosonate. CTP + 3-Deoxy-D-glycero-D-galacto-non-2-ulopyranosonate <=> Diphosphate + CMP-3-deoxy-D-glycero-D-galacto-non-2-ulopyranosonate (R11441, EC 2.7.7.92). Catalysed by N-acylneuraminate/3-deoxy-D-glycero-D-galacto-nononate cytidylyltransferase: Cmas.
- D-Mannose 1-phosphate <=> GDP-mannose. GTP + D-Mannose 1-phosphate <=> Diphosphate + GDP-mannose (R00885, EC 2.7.7.13). Catalysed by mannose-1-phosphate guanylyltransferase: Gmppa (127226471), Gmppb (127236725).
- Ferrocytochrome b5 + N-Acetylneuraminate => Ferricytochrome b5 + N-Glycoloyl-neuraminate. N-Acetylneuraminate + 2 Ferrocytochrome b5 + Oxygen + 2 H+ <=> N-Glycoloyl-neuraminate + 2 Ferricytochrome b5 + H2O (R01803, EC 1.14.18.2). Catalysed by CMP-N-acetylneuraminate monooxygenase: 127229393.
- N-Glycoloyl-neuraminate <=> CMP-N-glycoloylneuraminate. CTP + N-Glycoloyl-neuraminate <=> Diphosphate + CMP-N-glycoloylneuraminate (R04215, EC 2.7.7.43). Catalysed by N-acylneuraminate/3-deoxy-D-glycero-D-galacto-nononate cytidylyltransferase: Cmas.
- Ferricytochrome b5 => Ferrocytochrome b5. NADH + 2 Ferricytochrome b5 <=> NAD+ + 2 Ferrocytochrome b5 + H+ (R00100, EC 1.6.2.2). Catalysed by cytochrome-b5 reductase: Cyb5r5 (127225109), 127225874, 127228178, 127236323, 127238872.
- N-Acetylneuraminate => N-Acetyl-D-mannosamine. N-Acetylneuraminate <=> N-Acetyl-D-mannosamine + Pyruvate (R01811, EC 4.1.3.3). Catalysed by N-acetylneuraminate lyase: Npl (127223422).
- D-Glucose 1-phosphate <=> UDP-glucose. UTP + D-Glucose 1-phosphate <=> Diphosphate + UDP-glucose (R00289, EC 2.7.7.9). Catalysed by UTP--glucose-1-phosphate uridylyltransferase: Ugp2 (127233977).
- N-Acetyl-alpha-D-glucosamine 1-phosphate => UDP-N-acetyl-alpha-D-glucosamine. UTP + N-Acetyl-alpha-D-glucosamine 1-phosphate <=> Diphosphate + UDP-N-acetyl-alpha-D-glucosamine (R00416, EC 2.7.7.23). Catalysed by UDP-N-acetylglucosamine/UDP-N-acetylgalactosamine diphosphorylase: 127217449, Uap1l1 (127222590), Uap1 (127223548).

Modules complete in this genome:
- CMP-Neu5Ac/Neu5Gc biosynthesis, animals, UDP-GlcNAc => CMP-Neu5Ac => CMP-Neu5Gc (M00955)
- GDP-L-Fuc biosynthesis, GDP-Man => GDP-L-Fuc (M01016)
